# O-Antigen nucleotide sugar biosynthesis - Nyctereutes procyonoides (raccoon dog)
KEGG pathway npo00541
Organism: Nyctereutes procyonoides (raccoon dog) (Eukaryotes > Animals > Mammals > Carnivora)
Derived from the reference map by orthology, which does not show that the pathway is active here.
Class: Metabolism > Glycan biosynthesis and metabolism

## CMP-Neu5Ac/Neu5Gc biosynthesis, animals, UDP-GlcNAc => CMP-Neu5Ac => CMP-Neu5Gc (module M00955, complete in this genome)
(1) UDP-N-acetyl-alpha-D-glucosamine => N-Acetyl-D-mannosamine. UDP-N-acetyl-alpha-D-glucosamine + H2O <=> N-Acetyl-D-mannosamine + UDP (R00414, EC 3.2.1.183). Catalysed by bifunctional UDP-N-acetylglucosamine 2-epimerase / N-acetylmannosamine kinase: GNE (129494960).
(2) N-Acetyl-D-mannosamine => N-Acetyl-D-mannosamine 6-phosphate. ATP + N-Acetyl-D-mannosamine <=> ADP + N-Acetyl-D-mannosamine 6-phosphate (R02705, EC 2.7.1.60). Catalysed by bifunctional UDP-N-acetylglucosamine 2-epimerase / N-acetylmannosamine kinase: GNE.
(3) N-Acetyl-D-mannosamine 6-phosphate <=> N-Acetylneuraminate 9-phosphate. N-Acetylneuraminate 9-phosphate + Orthophosphate <=> N-Acetyl-D-mannosamine 6-phosphate + Phosphoenolpyruvate + H2O (R04435, EC 2.5.1.56, 2.5.1.57). Catalysed by sialic acid synthase: NANS (129495242).
(4) N-Acetylneuraminate 9-phosphate => N-Acetylneuraminate. N-Acetylneuraminate 9-phosphate + H2O <=> N-Acetylneuraminate + Orthophosphate (R01805, EC 3.1.3.29). Catalysed by N-acylneuraminate-9-phosphatase: NANP (129507397).
(5) N-Acetylneuraminate <=> CMP-N-acetylneuraminate. CTP + N-Acetylneuraminate <=> Diphosphate + CMP-N-acetylneuraminate (R01117, EC 2.7.7.43). Catalysed by N-acylneuraminate/3-deoxy-D-glycero-D-galacto-nononate cytidylyltransferase: CMAS (129505661).
(6) CMP-N-acetylneuraminate => CMP-N-glycoloylneuraminate. CMP-N-acetylneuraminate + 2 Ferrocytochrome b5 + Oxygen + 2 H+ <=> CMP-N-glycoloylneuraminate + 2 Ferricytochrome b5 + H2O (R01115, EC 1.14.18.2). Catalysed by CMP-N-acetylneuraminate monooxygenase: 129508061.

## GDP-L-Fuc biosynthesis, GDP-Man => GDP-L-Fuc (module M01016, complete in this genome)
(1) GDP-mannose => GDP-4-dehydro-6-deoxy-D-mannose. GDP-mannose <=> GDP-4-dehydro-6-deoxy-D-mannose + H2O (R00888, EC 4.2.1.47). Catalysed by GDPmannose 4,6-dehydratase: GMDS (129507503).
(2) GDP-4-dehydro-6-deoxy-D-mannose => GDP-L-fucose. GDP-L-fucose + NADP+ <=> GDP-4-dehydro-6-deoxy-D-mannose + NADPH + H+ (R05692, EC 1.1.1.271). Catalysed by GDP-L-fucose synthase: GFUS (129502485).

## Further reactions
* UDP-glucose => UDP-glucuronate. UDP-glucose + H2O + 2 NAD+ <=> UDP-glucuronate + 2 NADH + 2 H+ (R00286, EC 1.1.1.22). Catalysed by UDPglucose 6-dehydrogenase: 129501400, UGDH (129510496).
* dTDP-glucose => dTDP-4-oxo-6-deoxy-D-glucose. dTDP-glucose <=> dTDP-4-oxo-6-deoxy-D-glucose + H2O (R06513, EC 4.2.1.46). Catalysed by dTDP-glucose 4,6-dehydratase: TGDS (129516599).
* D-Mannose 6-phosphate => 3-Deoxy-D-glycero-D-galacto-non-2-ulopyranosonate 9-phosphate. Phosphoenolpyruvate + D-Mannose 6-phosphate + H2O <=> 3-Deoxy-D-glycero-D-galacto-non-2-ulopyranosonate 9-phosphate + Orthophosphate (R11439, EC 2.5.1.132). Catalysed by sialic acid synthase: NANS.
* 3-Deoxy-D-glycero-D-galacto-non-2-ulopyranosonate => CMP-3-deoxy-D-glycero-D-galacto-non-2-ulopyranosonate. CTP + 3-Deoxy-D-glycero-D-galacto-non-2-ulopyranosonate <=> Diphosphate + CMP-3-deoxy-D-glycero-D-galacto-non-2-ulopyranosonate (R11441, EC 2.7.7.92). Catalysed by N-acylneuraminate/3-deoxy-D-glycero-D-galacto-nononate cytidylyltransferase: CMAS.
* D-Mannose 1-phosphate <=> GDP-mannose. GTP + D-Mannose 1-phosphate <=> Diphosphate + GDP-mannose (R00885, EC 2.7.7.13). Catalysed by mannose-1-phosphate guanylyltransferase: GMPPB (129521853), GMPPA (129523002).
* Ferrocytochrome b5 + N-Acetylneuraminate => Ferricytochrome b5 + N-Glycoloyl-neuraminate. N-Acetylneuraminate + 2 Ferrocytochrome b5 + Oxygen + 2 H+ <=> N-Glycoloyl-neuraminate + 2 Ferricytochrome b5 + H2O (R01803, EC 1.14.18.2). Catalysed by CMP-N-acetylneuraminate monooxygenase: 129508061.
* N-Glycoloyl-neuraminate <=> CMP-N-glycoloylneuraminate. CTP + N-Glycoloyl-neuraminate <=> Diphosphate + CMP-N-glycoloylneuraminate (R04215, EC 2.7.7.43). Catalysed by N-acylneuraminate/3-deoxy-D-glycero-D-galacto-nononate cytidylyltransferase: CMAS.
* N-Acetylneuraminate => N-Acetyl-D-mannosamine. N-Acetylneuraminate <=> N-Acetyl-D-mannosamine + Pyruvate (R01811, EC 4.1.3.3). Catalysed by N-acetylneuraminate lyase: NPL (129506076).
* D-Glucose 1-phosphate <=> UDP-glucose. UTP + D-Glucose 1-phosphate <=> Diphosphate + UDP-glucose (R00289, EC 2.7.7.9). Catalysed by UTP--glucose-1-phosphate uridylyltransferase: UGP2 (129511469).
* N-Acetyl-alpha-D-glucosamine 1-phosphate => UDP-N-acetyl-alpha-D-glucosamine. UTP + N-Acetyl-alpha-D-glucosamine 1-phosphate <=> Diphosphate + UDP-N-acetyl-alpha-D-glucosamine (R00416, EC 2.7.7.23). Catalysed by UDP-N-acetylglucosamine/UDP-N-acetylgalactosamine diphosphorylase: 129498048, UAP1L1 (129505864), UAP1 (129515371).

## Modules complete in this genome
* CMP-Neu5Ac/Neu5Gc biosynthesis, animals, UDP-GlcNAc => CMP-Neu5Ac => CMP-Neu5Gc (M00955)
* GDP-L-Fuc biosynthesis, GDP-Man => GDP-L-Fuc (M01016)
